SNRPA1: predicted functional interactions
Reactome functional interaction network. Organism: Homo sapiens.

- SNRPA1 has a predicted functional interaction (classifier score) with DDX39A (0.89), FRG1 (0.91), GEMIN5 (0.96), LARP7 (0.91), PAXBP1 (0.88), PRMT1 (0.94), RBM14 (0.88), SEPTIN7 (0.88), SFPQ (0.88), SMN1 (0.88), SREK1 (0.91), SYNCRIP (0.91), TAF15 (0.88), TARDBP (0.88), ZC3H14 (0.89).